# Carbapenem biosynthesis - Sulfurimonas xiamenensis
KEGG pathway suln00332
Organism: Sulfurimonas xiamenensis (Prokaryotes > Bacteria > Campylobacterota > Sulfurimonas)
The steps and any description are KEGG's general ones. This genome's genes are matched to them by orthology.
Only part of this genome's gene assignments is listed here.
Class: Metabolism > Biosynthesis of other secondary metabolites

[Reactions]
- L-Glutamate => L-Glutamyl 5-phosphate. ATP + L-Glutamate <=> ADP + L-Glutamyl 5-phosphate (R00239, EC 2.7.2.11). Catalysed by glutamate 5-kinase: proB (FJR47_03555), proB (FJR47_06570), proB (FJR47_07800).
- L-Glutamyl 5-phosphate => L-Glutamate 5-semialdehyde. L-Glutamate 5-semialdehyde + Orthophosphate + NADP+ <=> L-Glutamyl 5-phosphate + NADPH + H+ (R03313, EC 1.2.1.41). Catalysed by glutamate-5-semialdehyde dehydrogenase: FJR47_03725.
